A KEGG organism pathway
Organism: Luteimonas yindakuii (Prokaryotes > Bacteria > other Gammaproteobacteria > Luteimonas)
Projected from a reference pathway through KEGG orthologs, so not all of it need apply to this organism.

Genes:
- dnaQ (E5843_10560): DNA polymerase III subunit epsilon [K02342; EC 2.7.7.7]
- dnaE (E5843_06105): DNA polymerase III subunit alpha [K02337; EC 2.7.7.7]
- E5843_10485: DNA polymerase III subunit gamma/tau [K02343; EC 2.7.7.7]
- E5843_10380: DNA polymerase III subunit delta' [K02341; EC 2.7.7.7]
- E5843_06005: DNA polymerase III subunit delta [K02340; EC 2.7.7.7]
- E5843_02455: DNA polymerase III subunit chi [K02339; EC 2.7.7.7]
- dnaN (E5843_00395): DNA polymerase III subunit beta [K02338; EC 2.7.7.7]
- E5843_08195: replicative DNA helicase [K02314; EC 5.6.2.3]
- E5843_01480: DNA primase [K02316; EC 2.7.7.101]
- ssb (E5843_04860): single-stranded DNA-binding protein [K03111]
- rnhA (E5843_10565): ribonuclease HI [K03469; EC 3.1.26.4]
- E5843_06130: ribonuclease HII [K03470; EC 3.1.26.4]
- polA (E5843_00005): DNA polymerase I [K02335; EC 2.7.7.7]
- ligA (E5843_06560): NAD-dependent DNA ligase LigA [K01972; EC 6.5.1.2]

The pathway described above: DNA replication - Luteimonas yindakuii
KEGG pathway lus03030
Class: Genetic Information Processing > Replication and repair
